MapMan bin: Amino acid metabolism > biosynthesis > glutamate family > glutamate-derived amino acids > proline > alternative pathway > ornithine aminotransferase
Species: Calamus simplicifolius
Database: MapMan bin assignment (PLAZA 5.0)
Identifier: 4.1.1.1.4.2.2
Parent bin: Amino acid metabolism > biosynthesis > glutamate family > glutamate-derived amino acids > proline > alternative pathway

Genes assigned to this bin (1):
- CALSI_Maker00033638
